Coenzyme A biosynthesis in Borreliella afzelii PKo

Class: Cofactor biosynthesis. Proteins placed by automatic annotation (unreviewed entries).

Sub-pathway: CoA from (R)-pantothenate
Step 3 of 5: phosphopantothenoylcysteine decarboxylase (EC 4.1.1.36); phosphopantothenate--cysteine ligase (CTP) (EC 6.3.2.5). Genes: coaBC (BafPKo_0840, G0IRZ4)
  N-[(R)-4-phosphopantothenoyl]-L-cysteine + H(+) = (R)-4'-phosphopantetheine + CO2 [RHEA:16793]
  (R)-4'-phosphopantothenate + L-cysteine + CTP = N-[(R)-4-phosphopantothenoyl]-L-cysteine + CMP + diphosphate + H(+) [RHEA:19397]
Step 5 of 5: dephospho-CoA kinase (EC 2.7.1.24). Genes: coaE (BafPKo_0562, Q0SMW2)
  3'-dephospho-CoA + ATP = ADP + CoA + H(+) [RHEA:18245]
